Nucleotide interconversion in Bartonella quintana RM 11
Subsystem of AGORA2 Bartonella quintana RM 11, a genome-scale metabolic model of Bartonella quintana RM 11, version 2.01. It holds 48 reactions and 27 genes.

1. Adenylate Kinase, EC 2.7.4.3
   AMP + ATP ⇌ 2 ADP  (cytosol)
   Genes: 1225179.3.976_17.peg

2. Adentylate Kinase (GTP), EC 2.7.4.10, 2.7.4.4
   AMP + GTP ⇌ ADP + GDP  (cytosol)
   Genes: 1225179.3.976_17.peg

3. Adenosine Kinase, EC 2.7.1.20, 2.7.1.74
   Adenosine + ATP → ADP + AMP + proton  (cytosol)
   Genes: RM11_RS00020 or WP_014923566.1

4. Adenylosuccinate Synthase, EC 6.3.4.4
   L-aspartate + GTP + IMP → N6-(1,2-Dicarboxyethyl)-AMP + GDP + 2 proton + hydrogenphosphate  (cytosol)
   Genes: 1225179.3.353.peg

5. 3, 5-Bisphosphate Nucleotidase, EC 3.1.3.7, 3.1.3.97
   Water + adenosine 3,5-bismonophosphate(4-) → AMP + hydrogenphosphate  (cytosol)

6. Cytidylate Kinase (CMP), EC 2.7.4.14, 2.7.4.25
   ATP + CMP ⇌ ADP + CDP  (cytosol)
   Genes: WP_011178921.1 or RM11_RS00440

7. adenylate kinase (CTP)
   AMP + CTP ⇌ ADP + CDP  (cytosol)
   Genes: 1225179.3.976_17.peg

8. Nucleoside-Diphosphate Kinase (ATP:CDP), EC 2.7.4.6
   ATP + CDP ⇌ ADP + CTP  (cytosol)
   Genes: RM11_RS02410 or WP_011179255.1

9. dCTP deaminase, EC 3.5.4.13
   CTP + Water + proton → Ammonium + UTP  (cytosol)
   Genes: RM11_RS01285

10. CTP Synthase (NH3), EC 6.3.4.2
   ATP + Ammonium + UTP → ADP + CTP + 2 proton + hydrogenphosphate  (cytosol)
   Genes: RM11_RS02495

11. Nucleoside-Diphosphate Kinase (ATP:UDP), EC 2.7.4.6
   ATP + UDP ⇌ ADP + UTP  (cytosol)
   Genes: 1225179.3.595_16.peg

12. Uridine triphosphate:AMP phosphotransferase, EC 2.7.4.10
   AMP + UTP ⇌ ADP + UDP  (cytosol)
   Genes: 1225179.3.976_17.peg

13. Ribonucleoside-Diphosphate Reductase (CDP), EC 1.17.4.1
   CDP + Reduced thioredoxin → dCDP + Water + Oxidized thioredoxin  (cytosol)
   Genes: RM11_RS00895 and RM11_RS00890 and RM11_RS00900

14. adenylate kinase (dCTP)
   AMP + dCTP ⇌ ADP + dCDP  (cytosol)
   Genes: 1225179.3.976_17.peg

15. Cytidylate Kinase (dCMP), EC 2.7.4.13, 2.7.4.14, 2.7.4.25
   ATP + dCMP ⇌ ADP + dCDP  (cytosol)
   Genes: RM11_RS00440 or WP_011178921.1

16. Nucleoside-Diphosphate Kinase (ATP:dCDP), EC 2.7.4.6
   ATP + dCDP ⇌ ADP + dCTP  (cytosol)
   Genes: RM11_RS02410 or WP_011179255.1

17. dCTP deaminase, EC 3.5.4.13
   dCTP + Water + proton → dUTP + Ammonium  (cytosol)
   Genes: RM11_RS01285

18. adenylate kinase (dUTP)
   AMP + dUTP ⇌ ADP + dUDP  (cytosol)
   Genes: 1225179.3.976_17.peg

19. Nucleoside-Diphosphate Kinase (ATP:dUDP), EC 2.7.4.6
   ATP + dUDP ⇌ ADP + dUTP  (cytosol)
   Genes: RM11_RS02410 or WP_011179255.1

20. ATP:dUMP Phosphotransferase, EC 3.2.1.18
   ATP + dUMP ⇌ ADP + dUDP  (cytosol)
   Genes: (WP_014923948.1 or RM11_RS02340) or WP_014924067.1

21. Deoxyguanylate Kinase (dGMP:ATP), EC 2.7.4.12, 2.7.4.13, 2.7.4.8
   ATP + dGMP ⇌ ADP + dGDP  (cytosol)
   Genes: (RM11_RS02340 or WP_014923948.1) or (WP_014923948.1 or RM11_RS02340)

22. adenylate kinase (dGTP)
   AMP + dGTP ⇌ ADP + dGDP  (cytosol)
   Genes: 1225179.3.976_17.peg

23. Nucleoside-Diphosphate Kinase (ATP:dGDP), EC 2.7.4.6
   ATP + dGDP ⇌ ADP + dGTP  (cytosol)
   Genes: RM11_RS02410 or WP_011179255.1

24. Nucleoside triphosphate tripolyhydrolase, EC 3.1.5.1
   dGTP + Water → Deoxyguanosine + triphosphate(5-)  (cytosol)
   Genes: WP_042995400.1

25. adenylate kinase (Inorganic triphosphate), EC 2.7.4.3
   AMP + triphosphate(5-) ⇌ ADP + Diphosphate  (cytosol)
   Genes: RM11_RS04020 or WP_014924217.1

26. IMP Dehydrogenase, EC 1.1.1.205
   Water + IMP + Nicotinamide adenine dinucleotide → proton + Nicotinamide adenine dinucleotide - reduced + Xanthosine 5-phosphate  (cytosol)
   Genes: 1225179.3.215_19.peg

27. GMP Synthase, EC 6.3.5.2
   ATP + L-glutamine + Water + Xanthosine 5-phosphate → AMP + L-glutamate + GMP + 2 proton + Diphosphate  (cytosol)
   Genes: 1225179.3.212_17.peg

28. Guanylate Kinase (GMP:ATP), EC 2.7.4.8
   ATP + GMP ⇌ ADP + GDP  (cytosol)
   Genes: (WP_014923948.1 or RM11_RS02340) or (RM11_RS02340 or WP_014923948.1)

29. guanylate kinase (GMPdATP), EC 2.7.4.8
   dATP + GMP ⇌ dADP + GDP  (cytosol)
   Genes: RM11_RS02340 or WP_014923948.1

30. adenylate kinase (dATP)
   AMP + dATP ⇌ ADP + dADP  (cytosol)
   Genes: 1225179.3.976_17.peg

31. Nucleoside-Diphosphate Kinase (ATP:dADP), EC 2.7.4.6
   ATP + dADP ⇌ ADP + dATP  (cytosol)
   Genes: RM11_RS02410 or WP_011179255.1

32. ATP:AMP Phosphotransferase Ec:2.7.4.11
   ATP + dAMP(2-) ⇌ ADP + dADP  (cytosol)
   Genes: WP_014924217.1 or RM11_RS04020

33. Inosine hydrolase, EC 3.2.2.8
   Water + Inosine → Hypoxanthine + D-ribose  (cytosol)
   Genes: WP_014923759.1

34. Nucleoside-Diphosphate Kinase (ATP:GDP), EC 2.7.4.6
   ATP + GDP ⇌ ADP + GTP  (cytosol)
   Genes: RM11_RS02410 or WP_011179255.1

35. Nucleoside-Diphosphate Kinase (ATP:DIDP), EC 2.7.4.6
   ATP + dIDP ⇌ ADP + dITP(4-)  (cytosol)
   Genes: WP_011179255.1

36. ATP:nucleoside-phosphate phosphotransferase
   ATP + Nucleoside phosphate ⇌ ADP + Nucleoside diphosphate  (cytosol)
   Genes: RM11_RS02340 or WP_014923948.1

37. guanosine-3,5-bis(diphosphate) 3-diphosphatase, EC 3.1.7.2
   Water + Guanosine 3,5-bis(diphosphate) → GDP + Diphosphate  (cytosol)
   Genes: RM11_RS02170

38. Ribonucleoside-Diphosphate Reductase (ADP), EC 1.17.4.1
   ADP + Reduced thioredoxin → dADP + Water + Oxidized thioredoxin  (cytosol)
   Genes: RM11_RS00890 and RM11_RS00900 and RM11_RS00895

39. Ribonucleoside-Diphosphate Reductase (GDP), EC 1.17.4.1
   GDP + Reduced thioredoxin → dGDP + Water + Oxidized thioredoxin  (cytosol)
   Genes: RM11_RS00900 and RM11_RS00890 and RM11_RS00895

40. Ribonucleoside-Diphosphate Reductase (UDP), EC 1.17.4.1
   Reduced thioredoxin + UDP → dUDP + Water + Oxidized thioredoxin  (cytosol)
   Genes: RM11_RS00900 and RM11_RS00890 and RM11_RS00895

41. Sulfate Adenylyltransferase, EC 2.7.7.4
   ATP + proton + sulfate → 5-adenylyl sulfate(2-) + Diphosphate  (cytosol)
   Genes: 1225179.3.529_4.peg

42. Thymidylate Synthase, EC 2.1.1.45
   dUMP + 5,10-Methylenetetrahydrofolate → 7,8-Dihydrofolate + dTMP  (cytosol)
   Genes: 1225179.3.1040_20.peg

43. DTMP Kinase, EC 2.7.4.12, 2.7.4.13, 2.7.4.9
   ATP + dTMP → ADP + dTDP  (cytosol)
   Genes: RM11_RS03085 or WP_014924067.1

44. adenylate kinase (dTTP)
   AMP + dTTP ⇌ ADP + dTDP  (cytosol)
   Genes: 1225179.3.976_17.peg

45. Nucleoside-Diphosphate Kinase (ATP:dTDP), EC 2.7.4.6
   ATP + dTDP ⇌ ADP + dTTP  (cytosol)
   Genes: RM11_RS02410 or WP_011179255.1

46. UMP Kinase, EC 2.7.4.14, 2.7.4.22, 2.7.4.4
   ATP + UMP ⇌ ADP + UDP  (cytosol)
   Genes: (WP_014924217.1 or RM11_RS04020) or (WP_014923948.1 or RM11_RS02340)

47. ITPcytidine 5-phosphotransferase, EC 2.7.4.14
   Cytidine + ITP(3-) → CMP + proton + IDP(3-)  (cytosol)
   Genes: WP_011178921.1 or RM11_RS00440

48. Nucleoside-Diphosphate Kinase (ATP:IDP), EC 2.7.4.6
   ATP + IDP(3-) ⇌ ADP + ITP(3-)  (cytosol)
   Genes: RM11_RS02410 or WP_011179255.1